Organism: Musa acuminata
Source: PlantRegMap
Method: promoter scan with the factor's binding motif, no further support

Genes with the motif in their promoter (445):
GSMUA_Achr10G00100_001 GSMUA_Achr10G00170_001 GSMUA_Achr10G00250_001 GSMUA_Achr10G00420_001 GSMUA_Achr10G00980_001 GSMUA_Achr10G03830_001 GSMUA_Achr10G03900_001 GSMUA_Achr10G03920_001 GSMUA_Achr10G05610_001 GSMUA_Achr10G07690_001 GSMUA_Achr10G08880_001 GSMUA_Achr10G09080_001 GSMUA_Achr10G10190_001 GSMUA_Achr10G11310_001 GSMUA_Achr10G12020_001 GSMUA_Achr10G12660_001 GSMUA_Achr10G12670_001 GSMUA_Achr10G12680_001 GSMUA_Achr10G13480_001 GSMUA_Achr10G13520_001 GSMUA_Achr10G13830_001 GSMUA_Achr10G14560_001 GSMUA_Achr10G14580_001 GSMUA_Achr10G14840_001 GSMUA_Achr10G16000_001
GSMUA_Achr10G17770_001 GSMUA_Achr10G18980_001 GSMUA_Achr10G19500_001 GSMUA_Achr10G19550_001 GSMUA_Achr10G21010_001 GSMUA_Achr10G21830_001 GSMUA_Achr10G23020_001 GSMUA_Achr10G24670_001 GSMUA_Achr10G25730_001 GSMUA_Achr10G25880_001 GSMUA_Achr10G28800_001 GSMUA_Achr11G00190_001 GSMUA_Achr11G00560_001 GSMUA_Achr11G01650_001 GSMUA_Achr11G04470_001 GSMUA_Achr11G05240_001 GSMUA_Achr11G05340_001 GSMUA_Achr11G08050_001 GSMUA_Achr11G08690_001 GSMUA_Achr11G10820_001 GSMUA_Achr11G11420_001 GSMUA_Achr11G12540_001 GSMUA_Achr11G12650_001 GSMUA_Achr11G14830_001 GSMUA_Achr11G15760_001
GSMUA_Achr11G17630_001 GSMUA_Achr11G18940_001 GSMUA_Achr11G19680_001 GSMUA_Achr11G20730_001 GSMUA_Achr11G20760_001 GSMUA_Achr11G21120_001 GSMUA_Achr11G21690_001 GSMUA_Achr11G22130_001 GSMUA_Achr11G23780_001 GSMUA_Achr11G25630_001 GSMUA_Achr11G26540_001 GSMUA_Achr11G26610_001 GSMUA_Achr1G00320_001 GSMUA_Achr1G00530_001 GSMUA_Achr1G00690_001 GSMUA_Achr1G00890_001 GSMUA_Achr1G01380_001 GSMUA_Achr1G01480_001 GSMUA_Achr1G02380_001 GSMUA_Achr1G03360_001 GSMUA_Achr1G03860_001 GSMUA_Achr1G05450_001 GSMUA_Achr1G05680_001 GSMUA_Achr1G07290_001 GSMUA_Achr1G08500_001
GSMUA_Achr1G09760_001 GSMUA_Achr1G10220_001 GSMUA_Achr1G11150_001 GSMUA_Achr1G11160_001 GSMUA_Achr1G11170_001 GSMUA_Achr1G12250_001 GSMUA_Achr1G13810_001 GSMUA_Achr1G14220_001 GSMUA_Achr1G16640_001 GSMUA_Achr1G19200_001 GSMUA_Achr1G19800_001 GSMUA_Achr1G20610_001 GSMUA_Achr1G21500_001 GSMUA_Achr1G22150_001 GSMUA_Achr1G22820_001 GSMUA_Achr1G23790_001 GSMUA_Achr1G25180_001 GSMUA_Achr1G28120_001 GSMUA_Achr2G00870_001 GSMUA_Achr2G00950_001 GSMUA_Achr2G01340_001 GSMUA_Achr2G01570_001 GSMUA_Achr2G02260_001 GSMUA_Achr2G02270_001 GSMUA_Achr2G02850_001
GSMUA_Achr2G04250_001 GSMUA_Achr2G04520_001 GSMUA_Achr2G05310_001 GSMUA_Achr2G06130_001 GSMUA_Achr2G06480_001 GSMUA_Achr2G06580_001 GSMUA_Achr2G07190_001 GSMUA_Achr2G07840_001 GSMUA_Achr2G09400_001 GSMUA_Achr2G09450_001 GSMUA_Achr2G10050_001 GSMUA_Achr2G10060_001 GSMUA_Achr2G10210_001 GSMUA_Achr2G10460_001 GSMUA_Achr2G10470_001 GSMUA_Achr2G12470_001 GSMUA_Achr2G13960_001 GSMUA_Achr2G14030_001 GSMUA_Achr2G14920_001 GSMUA_Achr2G15360_001 GSMUA_Achr2G15620_001 GSMUA_Achr2G15630_001 GSMUA_Achr2G16820_001 GSMUA_Achr2G18140_001 GSMUA_Achr2G19210_001
GSMUA_Achr2G19690_001 GSMUA_Achr2G19840_001 GSMUA_Achr2G21200_001 GSMUA_Achr2G22560_001 GSMUA_Achr2G23160_001 GSMUA_Achr3G00120_001 GSMUA_Achr3G00600_001 GSMUA_Achr3G01080_001 GSMUA_Achr3G01580_001 GSMUA_Achr3G02720_001 GSMUA_Achr3G02850_001 GSMUA_Achr3G03350_001 GSMUA_Achr3G03630_001 GSMUA_Achr3G03750_001 GSMUA_Achr3G04270_001 GSMUA_Achr3G05352_001 GSMUA_Achr3G06050_001 GSMUA_Achr3G07600_001 GSMUA_Achr3G10240_001 GSMUA_Achr3G10980_001 GSMUA_Achr3G11170_001 GSMUA_Achr3G11280_001 GSMUA_Achr3G12470_001 GSMUA_Achr3G13230_001 GSMUA_Achr3G13400_001
GSMUA_Achr3G13570_001 GSMUA_Achr3G14470_001 GSMUA_Achr3G14770_001 GSMUA_Achr3G14930_001 GSMUA_Achr3G16060_001 GSMUA_Achr3G16410_001 GSMUA_Achr3G18160_001 GSMUA_Achr3G18222_001 GSMUA_Achr3G18990_001 GSMUA_Achr3G19530_001 GSMUA_Achr3G19720_001 GSMUA_Achr3G19730_001 GSMUA_Achr3G21440_001 GSMUA_Achr3G21790_001 GSMUA_Achr3G21920_001 GSMUA_Achr3G22190_001 GSMUA_Achr3G22750_001 GSMUA_Achr3G23720_001 GSMUA_Achr3G23870_001 GSMUA_Achr3G25140_001 GSMUA_Achr3G25420_001 GSMUA_Achr3G25790_001 GSMUA_Achr3G25830_001 GSMUA_Achr3G27020_001 GSMUA_Achr3G28070_001
GSMUA_Achr3G28910_001 GSMUA_Achr3G29190_001 GSMUA_Achr3G30050_001 GSMUA_Achr3G31712_001 GSMUA_Achr4G00320_001 GSMUA_Achr4G03250_001 GSMUA_Achr4G03510_001 GSMUA_Achr4G03970_001 GSMUA_Achr4G04000_001 GSMUA_Achr4G04660_001 GSMUA_Achr4G06970_001 GSMUA_Achr4G07780_001 GSMUA_Achr4G08260_001 GSMUA_Achr4G10400_001 GSMUA_Achr4G10410_001 GSMUA_Achr4G10700_001 GSMUA_Achr4G10880_001 GSMUA_Achr4G11960_001 GSMUA_Achr4G12290_001 GSMUA_Achr4G14140_001 GSMUA_Achr4G15930_001 GSMUA_Achr4G16000_001 GSMUA_Achr4G18200_001 GSMUA_Achr4G18620_001 GSMUA_Achr4G23010_001
GSMUA_Achr4G23410_001 GSMUA_Achr4G26100_001 GSMUA_Achr4G27340_001 GSMUA_Achr4G28070_001 GSMUA_Achr4G28480_001 GSMUA_Achr4G28870_001 GSMUA_Achr4G29480_001 GSMUA_Achr4G30000_001 GSMUA_Achr4G30230_001 GSMUA_Achr4G33360_001 GSMUA_Achr5G00960_001 GSMUA_Achr5G01110_001 GSMUA_Achr5G03520_001 GSMUA_Achr5G05160_001 GSMUA_Achr5G05850_001 GSMUA_Achr5G06010_001 GSMUA_Achr5G06020_001 GSMUA_Achr5G06420_001 GSMUA_Achr5G09000_001 GSMUA_Achr5G10710_001 GSMUA_Achr5G11440_001 GSMUA_Achr5G11910_001 GSMUA_Achr5G12620_001 GSMUA_Achr5G13500_001 GSMUA_Achr5G13570_001
GSMUA_Achr5G13710_001 GSMUA_Achr5G16920_001 GSMUA_Achr5G21900_001 GSMUA_Achr5G23350_001 GSMUA_Achr5G23720_001 GSMUA_Achr5G24600_001 GSMUA_Achr5G25410_001 GSMUA_Achr5G25810_001 GSMUA_Achr5G26550_001 GSMUA_Achr5G26890_001 GSMUA_Achr5G27830_001 GSMUA_Achr5G28050_001 GSMUA_Achr5G28860_001 GSMUA_Achr5G29310_001 GSMUA_Achr6G01280_001 GSMUA_Achr6G01440_001 GSMUA_Achr6G01620_001 GSMUA_Achr6G02700_001 GSMUA_Achr6G03340_001 GSMUA_Achr6G03870_001 GSMUA_Achr6G06540_001 GSMUA_Achr6G06670_001 GSMUA_Achr6G07610_001 GSMUA_Achr6G07880_001 GSMUA_Achr6G08820_001
GSMUA_Achr6G09210_001 GSMUA_Achr6G09390_001 GSMUA_Achr6G09680_001 GSMUA_Achr6G10750_001 GSMUA_Achr6G11280_001 GSMUA_Achr6G11930_001 GSMUA_Achr6G12120_001 GSMUA_Achr6G12470_001 GSMUA_Achr6G16010_001 GSMUA_Achr6G16980_001 GSMUA_Achr6G18790_001 GSMUA_Achr6G18990_001 GSMUA_Achr6G21550_001 GSMUA_Achr6G23070_001 GSMUA_Achr6G23140_001 GSMUA_Achr6G24470_001 GSMUA_Achr6G25220_001 GSMUA_Achr6G26250_001 GSMUA_Achr6G26260_001 GSMUA_Achr6G26710_001 GSMUA_Achr6G28190_001 GSMUA_Achr6G29330_001 GSMUA_Achr6G31640_001 GSMUA_Achr6G31860_001 GSMUA_Achr6G32200_001
GSMUA_Achr6G32290_001 GSMUA_Achr6G32730_001 GSMUA_Achr6G33000_001 GSMUA_Achr6G33030_001 GSMUA_Achr6G33050_001 GSMUA_Achr6G34310_001 GSMUA_Achr6G34680_001 GSMUA_Achr6G36800_001 GSMUA_Achr7G00420_001 GSMUA_Achr7G00650_001 GSMUA_Achr7G01240_001 GSMUA_Achr7G01390_001 GSMUA_Achr7G02190_001 GSMUA_Achr7G02210_001 GSMUA_Achr7G03120_001 GSMUA_Achr7G03610_001 GSMUA_Achr7G04440_001 GSMUA_Achr7G04620_001 GSMUA_Achr7G05380_001 GSMUA_Achr7G05390_001 GSMUA_Achr7G06010_001 GSMUA_Achr7G06480_001 GSMUA_Achr7G07530_001 GSMUA_Achr7G07540_001 GSMUA_Achr7G08260_001
GSMUA_Achr7G09610_001 GSMUA_Achr7G11160_001 GSMUA_Achr7G11830_001 GSMUA_Achr7G12050_001 GSMUA_Achr7G12060_001 GSMUA_Achr7G12360_001 GSMUA_Achr7G12920_001 GSMUA_Achr7G13460_001 GSMUA_Achr7G13740_001 GSMUA_Achr7G15440_001 GSMUA_Achr7G15580_001 GSMUA_Achr7G16390_001 GSMUA_Achr7G16640_001 GSMUA_Achr7G17120_001 GSMUA_Achr7G17860_001 GSMUA_Achr7G18180_001 GSMUA_Achr7G18930_001 GSMUA_Achr7G19110_001 GSMUA_Achr7G19640_001 GSMUA_Achr7G19990_001 GSMUA_Achr7G20830_001 GSMUA_Achr7G21000_001 GSMUA_Achr7G21610_001 GSMUA_Achr7G22030_001 GSMUA_Achr7G22670_001
GSMUA_Achr7G23050_001 GSMUA_Achr7G23650_001 GSMUA_Achr7G24950_001 GSMUA_Achr7G25300_001 GSMUA_Achr7G25900_001 GSMUA_Achr7G26240_001 GSMUA_Achr7G27530_001 GSMUA_Achr8G01910_001 GSMUA_Achr8G02210_001 GSMUA_Achr8G02740_001 GSMUA_Achr8G03730_001 GSMUA_Achr8G06450_001 GSMUA_Achr8G07730_001 GSMUA_Achr8G08182_001 GSMUA_Achr8G08790_001 GSMUA_Achr8G09470_001 GSMUA_Achr8G10320_001 GSMUA_Achr8G11180_001 GSMUA_Achr8G11440_001 GSMUA_Achr8G12110_001 GSMUA_Achr8G14100_001 GSMUA_Achr8G14990_001 GSMUA_Achr8G16110_001 GSMUA_Achr8G16180_001 GSMUA_Achr8G17060_001
GSMUA_Achr8G17330_001 GSMUA_Achr8G17650_001 GSMUA_Achr8G18540_001 GSMUA_Achr8G18750_001 GSMUA_Achr8G19240_001 GSMUA_Achr8G19380_001 GSMUA_Achr8G23620_001 GSMUA_Achr8G24350_001 GSMUA_Achr8G27290_001 GSMUA_Achr8G28860_001 GSMUA_Achr8G30230_001 GSMUA_Achr8G30340_001 GSMUA_Achr8G31830_001 GSMUA_Achr8G32540_001 GSMUA_Achr9G00310_001 GSMUA_Achr9G02735_001 GSMUA_Achr9G02900_001 GSMUA_Achr9G03090_001 GSMUA_Achr9G03100_001 GSMUA_Achr9G04130_001 GSMUA_Achr9G04530_001 GSMUA_Achr9G04780_001 GSMUA_Achr9G05410_001 GSMUA_Achr9G05520_001 GSMUA_Achr9G06070_001
GSMUA_Achr9G06560_001 GSMUA_Achr9G08440_001 GSMUA_Achr9G10130_001 GSMUA_Achr9G11635_001 GSMUA_Achr9G12030_001 GSMUA_Achr9G12190_001 GSMUA_Achr9G14560_001 GSMUA_Achr9G15310_001 GSMUA_Achr9G15930_001 GSMUA_Achr9G15960_001 GSMUA_Achr9G16110_001 GSMUA_Achr9G16560_001 GSMUA_Achr9G16730_001 GSMUA_Achr9G16780_001 GSMUA_Achr9G19560_001 GSMUA_Achr9G20230_001 GSMUA_Achr9G20530_001 GSMUA_Achr9G21930_001 GSMUA_Achr9G23140_001 GSMUA_Achr9G24100_001 GSMUA_Achr9G25300_001 GSMUA_Achr9G27220_001 GSMUA_Achr9G28520_001 GSMUA_Achr9G28550_001 GSMUA_Achr9G28840_001
GSMUA_Achr9G29920_001 GSMUA_Achr9G30710_001 GSMUA_AchrUn_randomG02020_001 GSMUA_AchrUn_randomG02550_001 GSMUA_AchrUn_randomG02660_001 GSMUA_AchrUn_randomG02870_001 GSMUA_AchrUn_randomG03410_001 GSMUA_AchrUn_randomG03420_001 GSMUA_AchrUn_randomG04020_001 GSMUA_AchrUn_randomG05610_001 GSMUA_AchrUn_randomG07380_001 GSMUA_AchrUn_randomG07710_001 GSMUA_AchrUn_randomG08810_001 GSMUA_AchrUn_randomG11190_001 GSMUA_AchrUn_randomG11770_001 GSMUA_AchrUn_randomG12030_001 GSMUA_AchrUn_randomG12270_001 GSMUA_AchrUn_randomG13020_001 GSMUA_AchrUn_randomG13220_001 GSMUA_AchrUn_randomG13920_001 GSMUA_AchrUn_randomG14270_001 GSMUA_AchrUn_randomG14670_001 GSMUA_AchrUn_randomG14800_001 GSMUA_AchrUn_randomG14950_001 GSMUA_AchrUn_randomG14960_001
GSMUA_AchrUn_randomG16250_001 GSMUA_AchrUn_randomG17860_001 GSMUA_AchrUn_randomG18713_001 GSMUA_AchrUn_randomG19370_001 GSMUA_AchrUn_randomG19460_001 GSMUA_AchrUn_randomG19780_001 GSMUA_AchrUn_randomG20390_001 GSMUA_AchrUn_randomG20630_001 GSMUA_AchrUn_randomG21360_001 GSMUA_AchrUn_randomG21430_001 GSMUA_AchrUn_randomG23900_001 GSMUA_AchrUn_randomG24210_001 GSMUA_AchrUn_randomG24760_001 GSMUA_AchrUn_randomG25560_001 GSMUA_AchrUn_randomG26300_001 GSMUA_AchrUn_randomG26880_001 GSMUA_AchrUn_randomG26890_001 GSMUA_AchrUn_randomG27350_001 GSMUA_AchrUn_randomG28050_001 GSMUA_AchrUn_randomG28950_001

Regulon: GSMUA_Achr5G22310_001 targets
